Organism: Carpinus fangiana
Source: MapMan bin assignment (PLAZA 5.0)

Genes assigned to this bin (1):
- Cfa007923

MapMan bin: Cell cycle organisation > organelle division > plastid division > peptidoglycan system > UDP-N-acetylmuramic acid formation > enzyme MurB
Identifier: 13.6.1.8.1.2
Parent bin: Cell cycle organisation > organelle division > plastid division > peptidoglycan system > UDP-N-acetylmuramic acid formation
